MapMan bin: Vesicle trafficking > ER export trafficking > Coat protein II (COPII) coatomer machinery
Species: Tarenaya hassleriana
Database: MapMan bin assignment (PLAZA 5.0)
Identifier: 22.1.1
Parent bin: Vesicle trafficking > ER export trafficking
Child terms with annotated genes: Vesicle trafficking > ER export trafficking > Coat protein II (COPII) coatomer machinery > coat protein complex (15); Vesicle trafficking > ER export trafficking > Coat protein II (COPII) coatomer machinery > coat protein recruiting (12)

Vesicle trafficking > ER export trafficking > Coat protein II (COPII) coatomer machinery > coat protein complex (15):
- THA.LOC104800200
- THA.LOC104800952
- THA.LOC104801100
- THA.LOC104801866
- THA.LOC104801971
- THA.LOC104802411
- THA.LOC104802675
- THA.LOC104804778
- THA.LOC104807736
- THA.LOC104808675
- THA.LOC104810187
- THA.LOC104818954
- THA.LOC104821058
- THA.LOC104822379
- THA.LOC104823030

Vesicle trafficking > ER export trafficking > Coat protein II (COPII) coatomer machinery > coat protein recruiting (12):
- THA.LOC104801303
- THA.LOC104802197
- THA.LOC104802702
- THA.LOC104805068
- THA.LOC104806723
- THA.LOC104808008
- THA.LOC104812805
- THA.LOC104813329
- THA.LOC104815509
- THA.LOC104816883
- THA.LOC104820680
- THA.LOC104827090
